Oxidative phosphorylation in Trichoderma simmonsii

Class: Energy metabolism. Proteins placed by automatic annotation (unreviewed entries).

Other members. Genes: H0G86_000713 (A0A8G0L5G4), H0G86_007838 (A0A8G0LET6), H0G86_010726 (A0A8G0LK47), H0G86_012554 (A0A8G0LNQ5)
